Amino acid metabolism > glutamate group amino acid biosynthesis > glutamate-derived amino acids > proline
Lotus japonicus, MapMan bin assignment (MapMan store resource 543)

Identifier: 4.1.1.4
Parent bin: Amino acid metabolism > glutamate group amino acid biosynthesis > glutamate-derived amino acids
Child terms with annotated genes: Amino acid metabolism > glutamate group amino acid biosynthesis > glutamate-derived amino acids > proline > main pathway (6); Amino acid metabolism > glutamate group amino acid biosynthesis > glutamate-derived amino acids > proline > alternative pathway (2); Amino acid metabolism > glutamate group amino acid biosynthesis > glutamate-derived amino acids > proline > proline transporter (ProT) (3)

Amino acid metabolism > glutamate group amino acid biosynthesis > glutamate-derived amino acids > proline > main pathway (6):
- lotjagi1g1v0086500
- lotjagi1g1v0578400
- lotjagi1g1v0665400
- lotjagi1g1v0085500_lc
- lotjagi6g1v0066400
- lotjagi3g1v0230400

Amino acid metabolism > glutamate group amino acid biosynthesis > glutamate-derived amino acids > proline > alternative pathway (2):
- lotjagi4g1v0340700
- lotjagi4g1v0360800

Amino acid metabolism > glutamate group amino acid biosynthesis > glutamate-derived amino acids > proline > proline transporter (ProT) (3):
- lotjagi1g1v0082600
- lotjagi4g1v0226800
- lotjagi6g1v0069200
